Cell cycle organisation > mitosis and meiosis > meiotic recombination > meiotic exit > meiotic exit regulator (MS5/TDM1)
Erigeron canadensis, MapMan bin assignment (PLAZA 5.0)

Identifier: 13.3.5.6.1
Parent bin: Cell cycle organisation > mitosis and meiosis > meiotic recombination > meiotic exit

Genes assigned to this bin (2):
- ECA246G4778
- ECA246G0521
